beta-Lactam resistance - Pseudactinotalea sp. HY158
KEGG pathway psei01501
Organism: Pseudactinotalea sp. HY158 (Prokaryotes > Bacteria > Actinomycetota > Pseudactinotalea)
Projected from a reference pathway through KEGG orthologs, so not all of it need apply to this organism.
Class: Human Diseases > Drug resistance: antimicrobial

[Interactions and regulation (reference wiring, genes placed by orthology)]
* GCE65_12075 [penP] inhibits beta-Lactam antibiotics.
* beta-Lactam antibiotics inhibits GCE65_10180 [ftsI].

[Genes]
* GCE65_11875: hypothetical protein [K01207; EC 3.2.1.52]
* GCE65_13090: LPXTG cell wall anchor domain-containing protein [K01207; EC 3.2.1.52]
* GCE65_13480: glycosyl hyrolase family 3 [K01207; EC 3.2.1.52]
* GCE65_12075: serine hydrolase [K17836; EC 3.5.2.6]
* GCE65_10180: hypothetical protein [K03587; EC 3.4.16.4]
